Iron-sulfur cluster biosynthesis in Vibrio casei

Class: Cofactor biosynthesis. Proteins placed by automatic annotation (unreviewed entries).

Member: cysteine desulfurase (EC 2.8.1.7). Genes: iscS (CIK83_02920, A0A368LLD0)
  (sulfur carrier)-H + L-cysteine = (sulfur carrier)-SH + L-alanine [RHEA:43892]
